# Leclercia pneumoniae CGMCC 31460

Carbohydrate-active enzymes of this genome, by CAZy family (locus or protein name [GenBank protein]).
Taxonomy ID: 2815358
Lineage: cellular organisms; Bacteria; Pseudomonadati; Pseudomonadota; Gammaproteobacteria; Enterobacterales; Enterobacteriaceae; Leclercia
Glycoside Hydrolases (GH) in 60 proteins; GlycosylTransferases (GT) in 39 proteins; Polysaccharide Lyases (PL) in 4 proteins; Carbohydrate Esterases (CE) in 3 proteins; Auxiliary Activitys (AA) in 1 proteins; Carbohydrate-Binding Modules (CBM) in 13 proteins

GH1 (8): ACOV1V_20145 [XQU93471.1]; ACOV1V_17100 [XQU92912.1]; ACOV1V_15295 [XQU92580.1]; ACOV1V_14125 [XQU92365.1]; ACOV1V_00210 [XQU93716.1]; ACOV1V_06445 [XQU94870.1]; ACOV1V_16480 [XQU92795.1]; ACOV1V_16895 [XQU92874.1]
GH2 (1): ACOV1V_04710 [XQU94550.1]
GH3 (3): ACOV1V_08000 (NagZ) [XQU95164.1]; ACOV1V_14085 (BglX) [XQU92357.1]; ACOV1V_08585 [XQU95275.1]
GH4 (2): ACOV1V_08385 [XQU95237.1]; ACOV1V_15455 [XQU92610.1]
GH5 (1): ACOV1V_02385 [XQU94115.1]
GH8 (1): ACOV1V_19970 (BcsZ) [XQU95814.1]
GH13 (4): ACOV1V_13310 (AmyA) [XQU95756.1]; ACOV1V_00720 [XQU93808.1]; ACOV1V_10330 (TreY) [XQU95601.1]; ACOV1V_02165 (TreC) [XQU94076.1]
GH15 (1): ACOV1V_05190 [XQU94641.1]
GH18+CBM5+CBM5 (1): ACOV1V_06880 [XQU94953.1]
GH20 (1): ACOV1V_02185 [XQU94079.1]
GH23 (5): ACOV1V_17435 (MltC) [XQU92975.1]; ACOV1V_06885 (IagB) [XQU94954.1]; ACOV1V_15605 (MltF) [XQU92639.1]; ACOV1V_12470 (EmtA) [XQU92061.1]; ACOV1V_02945 (SltY) [XQU95681.1]
GH23+CBM50+CBM50 (1): ACOV1V_03940 (MltD) [XQU94402.1]
GH24 (2): ACOV1V_11995 [XQU91976.1]; ACOV1V_09700 [XQU95483.1]
GH31 (4): ACOV1V_06470 [XQU94875.1]; ACOV1V_08195 [XQU95200.1]; ACOV1V_00390 (YicI) [XQU93745.1]; ACOV1V_20940 [XQU93610.1]
GH33 (1): ACOV1V_10020 [XQU95541.1]
GH36 (1): ACOV1V_20830 [XQU93590.1]
GH37 (2): ACOV1V_19900 [XQU93432.1]; ACOV1V_12455 [XQU92058.1]
GH42 (1): ACOV1V_07455 [XQU95067.1]
GH43 (1): ACOV1V_03470 [XQU94322.1]
GH43+CBM91 (1): ACOV1V_02240 [XQU94089.1]
GH53 (1): ACOV1V_07450 [XQU95066.1]
GH73 (1): ACOV1V_07865 (FlgJ) [XQU95137.1]
GH77 (1): ACOV1V_19465 (MalQ) [XQU93352.1]
GH88 (1): ACOV1V_17740 [XQU93034.1]
GH102 (1): ACOV1V_16765 (MltA) [XQU92851.1]
GH103 (1): ACOV1V_16435 (MltB) [XQU92786.1]
GH105 (1): ACOV1V_12900 [XQU92143.1]
GH127 (1): ACOV1V_00695 [XQU93803.1]
GH154 (1): ACOV1V_17750 [XQU93036.1]
GH186 (2): ACOV1V_07705 (MdoG) [XQU95106.1]; ACOV1V_10935 [XQU91780.1]
GHnc (2): ACOV1V_00100 [XQU93695.1]; ACOV1V_00725 [XQU93809.1]
GT1 (1): ACOV1V_16630 [XQU92824.1]
GT2 (7): ACOV1V_00575 [XQU95834.1]; ACOV1V_13670 [XQU92278.1]; ACOV1V_07710 (MdoH) [XQU95107.1]; ACOV1V_19980 (BcsA) [XQU93446.1]; ACOV1V_19780 [XQU93410.1]; ACOV1V_13785 (WcaE) [XQU92300.1]; ACOV1V_13805 (WcaA) [XQU92303.1]
GT4 (5): ACOV1V_13665 [XQU92277.1]; ACOV1V_13760 (WcaI) [XQU92296.1]; ACOV1V_00510 [XQU93769.1]; ACOV1V_00535 [XQU93774.1]; ACOV1V_13730 (WcaL) [XQU92290.1]
GT5 (1): ACOV1V_19505 (GlgA) [XQU93360.1]
GT8 (2): ACOV1V_00530 [XQU93773.1]; ACOV1V_00520 (WaaO) [XQU93771.1]
GT9 (3): ACOV1V_00505 (RfaQ) [XQU93768.1]; ACOV1V_00550 (RfaC) [XQU93776.1]; ACOV1V_00555 (RfaF) [XQU93777.1]
GT19 (1): ACOV1V_03790 (LpxB) [XQU94378.1]
GT20 (1): ACOV1V_13025 (OtsA) [XQU92168.1]
GT26 (1): ACOV1V_20335 (WecG) [XQU93502.1]
GT28 (1): ACOV1V_03370 (MurG) [XQU94302.1]
GT30 (1): ACOV1V_00500 (WaaA) [XQU93767.1]
GT35 (2): ACOV1V_19470 (MalP) [XQU93353.1]; ACOV1V_19500 (GlgP) [XQU93359.1]
GT41 (1): ACOV1V_13280 [XQU92211.1]
GT51 (4): ACOV1V_19370 (MrcA) [XQU93334.1]; ACOV1V_18505 (MtgA) [XQU95798.1]; ACOV1V_03635 (MrcB) [XQU94352.1]; ACOV1V_15440 (PbpC) [XQU92607.1]
GT56 (1): ACOV1V_20345 [XQU93504.1]
GT119 (2): ACOV1V_03365 (FtsW) [XQU94301.1]; ACOV1V_05625 (MrdB) [XQU94726.1]
GT120 (1): ACOV1V_20340 (WzyE) [XQU93503.1]
GT121 (1): ACOV1V_00545 (RfaL) [XQU93775.1]
GT123 (1): ACOV1V_13680 [XQU92280.1]
GTnc (2): ACOV1V_13685 [XQU92281.1]; ACOV1V_13795 (WcaC) [XQU92301.1]
PL5 (1): ACOV1V_10395 (fragment) [XQU95614.1]
PL9 (1): ACOV1V_21180 [XQU93652.1]
PL22 (2): ACOV1V_16955 [XQU92885.1]; ACOV1V_16975 [XQU92889.1]
CE8 (1): ACOV1V_06145 [XQU94813.1]
CE9 (1): ACOV1V_05780 (NagA) [XQU94750.1]
CE11 (1): ACOV1V_03400 (LpxC) [XQU94308.1]
AA10+CBM73 (1): ACOV1V_02190 (GbpA) [XQU94080.1]
CBM34+GH13 (1): ACOV1V_04380 (MalZ) [XQU94485.1]
CBM48+GH13 (4): ACOV1V_19515 (GlgX) [XQU93362.1]; ACOV1V_10325 (GlgX) [XQU95600.1]; ACOV1V_19520 (GlgB) [XQU93363.1]; ACOV1V_10335 (TreZ) [XQU95602.1]
CBM50 (4): ACOV1V_17035 (ActS) [XQU92900.1]; ACOV1V_16540 (NlpD) [XQU92807.1]; ACOV1V_17730 (LysM) [XQU93032.1]; ACOV1V_12810 (MepM) [XQU92125.1]